Valine, leucine and isoleucine biosynthesis - Streptantibioticus cattleyicolor NRRL 8057 = DSM 46488
KEGG pathway sct00290
Organism: Streptantibioticus cattleyicolor NRRL 8057 = DSM 46488 (Prokaryotes > Bacteria > Actinomycetota > Streptantibioticus)
Genes are placed on KEGG's reference pathway by orthology. The organism may not use every step.
Class: Metabolism > Amino acid metabolism

Valine/isoleucine biosynthesis, pyruvate => valine / 2-oxobutanoate => isoleucine (module M00019, complete in this genome):
Step 1: Pyruvate => (S)-2-Acetolactate. (S)-2-Acetolactate + CO2 <=> 2 Pyruvate (R00226, EC 2.2.1.6). Catalysed by acetolactate synthase I/II/III large subunit: ilvB (SCAT_0190), ilvB (SCAT_4337); acetolactate synthase I/III small subunit: ilvH (SCAT_4338).
Step 2: (S)-2-Acetolactate <=> 3-Hydroxy-3-methyl-2-oxobutanoic acid (R05071, EC 1.1.1.86). Catalysed by ketol-acid reductoisomerase: ilvC (SCAT_4339).
Step 3: 3-Hydroxy-3-methyl-2-oxobutanoic acid <=> (R)-2,3-Dihydroxy-3-methylbutanoate. (R)-2,3-Dihydroxy-3-methylbutanoate + NADP+ <=> 3-Hydroxy-3-methyl-2-oxobutanoic acid + NADPH + H+ (R04440, EC 1.1.1.86). Catalysed by ketol-acid reductoisomerase: ilvC.
- Alternative to steps 2-3: (S)-2-Acetolactate => (R)-2,3-Dihydroxy-3-methylbutanoate. (R)-2,3-Dihydroxy-3-methylbutanoate + NADP+ <=> (S)-2-Acetolactate + NADPH + H+ (R04439, EC 1.1.1.86). Catalysed by ketol-acid reductoisomerase: ilvC.
Step 4: (R)-2,3-Dihydroxy-3-methylbutanoate => 3-Methyl-2-oxobutanoic acid. (R)-2,3-Dihydroxy-3-methylbutanoate <=> 3-Methyl-2-oxobutanoic acid + H2O (R04441, EC 4.2.1.9). Catalysed by dihydroxy-acid dehydratase: ilvD (SCAT_2602).
Step 5: 3-Methyl-2-oxobutanoic acid => L-Valine. L-Valine + 2-Oxoglutarate <=> 3-Methyl-2-oxobutanoic acid + L-Glutamate (R01214, EC 2.6.1.42). Catalysed by branched-chain amino acid aminotransferase: SCAT_2698, ilvE (SCAT_4355), pabC (SCAT_5281).
Step 6: New starting compound: 2-Oxobutanoate => (S)-2-Aceto-2-hydroxybutanoate. Pyruvate + 2-Oxobutanoate <=> (S)-2-Aceto-2-hydroxybutanoate + CO2 (R08648, EC 2.2.1.6). Catalysed by acetolactate synthase I/II/III large subunit: ilvB; acetolactate synthase I/III small subunit: ilvH.
Step 7: (S)-2-Aceto-2-hydroxybutanoate <=> (R)-3-Hydroxy-3-methyl-2-oxopentanoate (R05069, EC 1.1.1.86). Catalysed by ketol-acid reductoisomerase: ilvC.
Step 8: (R)-3-Hydroxy-3-methyl-2-oxopentanoate <=> (R)-2,3-Dihydroxy-3-methylpentanoate. (R)-2,3-Dihydroxy-3-methylpentanoate + NADP+ <=> (R)-3-Hydroxy-3-methyl-2-oxopentanoate + NADPH + H+ (R05068, EC 1.1.1.86). Catalysed by ketol-acid reductoisomerase: ilvC.
Step 9: (R)-2,3-Dihydroxy-3-methylpentanoate => (S)-3-Methyl-2-oxopentanoic acid. (R)-2,3-Dihydroxy-3-methylpentanoate <=> (S)-3-Methyl-2-oxopentanoic acid + H2O (R05070, EC 4.2.1.9). Catalysed by dihydroxy-acid dehydratase: ilvD.
Step 10: (S)-3-Methyl-2-oxopentanoic acid => L-Isoleucine. L-Isoleucine + 2-Oxoglutarate <=> (S)-3-Methyl-2-oxopentanoic acid + L-Glutamate (R02199, EC 2.6.1.42). Catalysed by branched-chain amino acid aminotransferase: SCAT_2698, ilvE, pabC.

Leucine biosynthesis, 2-oxoisovalerate => 2-oxoisocaproate (module M00432, complete in this genome):
Step 1: 3-Methyl-2-oxobutanoic acid + Acetyl-CoA => alpha-Isopropylmalate. alpha-Isopropylmalate + CoA <=> Acetyl-CoA + 3-Methyl-2-oxobutanoic acid + H2O (R01213, EC 2.3.3.13). Catalysed by 2-isopropylmalate synthase: leuA (SCAT_1577), SCAT_4361.
Step 2: alpha-Isopropylmalate <=> (2R,3S)-3-Isopropylmalate. alpha-Isopropylmalate <=> 2-Isopropylmaleate + H2O (R03968, EC 4.2.1.33). Catalysed by 3-isopropylmalate/(R)-2-methylmalate dehydratase large subunit: leuC (SCAT_4386), leuC (SCAT_p1680); 3-isopropylmalate/(R)-2-methylmalate dehydratase small subunit: leuD (SCAT_4387), leuD (SCAT_p1679). Then: (2R,3S)-3-Isopropylmalate <=> 2-Isopropylmaleate + H2O (R04001, EC 4.2.1.33). Catalysed by 3-isopropylmalate/(R)-2-methylmalate dehydratase large subunit: leuC; 3-isopropylmalate/(R)-2-methylmalate dehydratase small subunit: leuD.
Step 3: (2R,3S)-3-Isopropylmalate => 4-Methyl-2-oxopentanoate. (2R,3S)-3-Isopropylmalate + NAD+ <=> (2S)-2-Isopropyl-3-oxosuccinate + NADH + H+ (R04426, EC 1.1.1.85). Catalysed by 3-isopropylmalate dehydrogenase: leuB (SCAT_4354). Then: 4-Methyl-2-oxopentanoate + CO2 <=> (2S)-2-Isopropyl-3-oxosuccinate (R01652). Non-enzymatic.

Isoleucine biosynthesis, pyruvate => 2-oxobutanoate (module M00535, partly present):
Step 1: Pyruvate => (R)-2-Methylmalate. Reaction R07399. No gene is listed for this step.
Step 2: (R)-2-Methylmalate => 2-Methylmaleate. (R)-2-Methylmalate <=> 2-Methylmaleate + H2O (R03896, EC 4.2.1.35). Catalysed by 3-isopropylmalate/(R)-2-methylmalate dehydratase large subunit: leuC; 3-isopropylmalate/(R)-2-methylmalate dehydratase small subunit: leuD.
Step 3: 2-Methylmaleate => D-erythro-3-Methylmalate. 2-Methylmaleate + H2O <=> D-erythro-3-Methylmalate (R03898, EC 4.2.1.35). Catalysed by 3-isopropylmalate/(R)-2-methylmalate dehydratase large subunit: leuC; 3-isopropylmalate/(R)-2-methylmalate dehydratase small subunit: leuD.
Step 4: D-erythro-3-Methylmalate => 2-Oxobutanoate. 2-Oxobutanoate + CO2 + NADH + H+ <=> D-erythro-3-Methylmalate + NAD+ (R00994, EC 1.1.1.85). Catalysed by 3-isopropylmalate dehydrogenase: leuB.

Further reactions:
- L-Threonine => 2-Oxobutanoate. L-Threonine <=> 2-Oxobutanoate + Ammonia (R00996, EC 4.3.1.19). Catalysed by threonine dehydratase: ilvA (SCAT_3840).
- 3-Methyl-2-oxobutanoic acid <=> L-Valine. L-Valine + Pyruvate <=> 3-Methyl-2-oxobutanoic acid + L-Alanine (R01215, EC 2.6.1.66). Catalysed by alanine-synthesizing transaminase: yfbQ (SCAT_3866).
- L-Leucine <=> 4-Methyl-2-oxopentanoate. L-Leucine + 2-Oxoglutarate <=> 4-Methyl-2-oxopentanoate + L-Glutamate (R01090, EC 2.6.1.42). Catalysed by branched-chain amino acid aminotransferase: SCAT_2698, ilvE, pabC.

Modules complete in this genome:
- Valine/isoleucine biosynthesis, pyruvate => valine / 2-oxobutanoate => isoleucine (M00019)
- Isoleucine biosynthesis, threonine => 2-oxobutanoate => isoleucine (M00570)
- Leucine biosynthesis, 2-oxoisovalerate => 2-oxoisocaproate (M00432)
